L-cysteine biosynthesis in Chloroceryle aenea

Class: Amino-acid biosynthesis. Proteins placed by automatic annotation (unreviewed entries).

Sub-pathway: L-cysteine from L-homocysteine and L-serine
Step 2 of 2: cystathionine gamma-lyase (EC 4.4.1.1); homocysteine desulfhydrase (EC 4.4.1.2). Genes: Cth (CHLAEN_R03588, A0A7K9U8P5)
  L,L-cystathionine + H2O = 2-oxobutanoate + L-cysteine + NH4(+) [RHEA:14005]
  L-homoserine = 2-oxobutanoate + NH4(+) [RHEA:24923]
  L-cysteine + H2O = hydrogen sulfide + pyruvate + NH4(+) + H(+) [RHEA:24931]
  L-homocysteine + H2O = 2-oxobutanoate + hydrogen sulfide + NH4(+) + H(+) [RHEA:14501]
  L-selenocystathionine + H2O = L-selenocysteine + 2-oxobutanoate + NH4(+) [RHEA:31151]
